Gut microbiome atlas model msp_0869: Lysine degradation
Organism: unclassified Acidaminococcaceae (metagenomic species pangenome msp_0869)
4 reactions.
The model file names no subsystems; reactions are grouped by the subsystem or pathway that their identifiers have in BiGG, VMH, KEGG or MetaCyc, so a group may be only a fragment of its pathway.

- L-Lysine + H+ → CO2 + Cadaverine in the cytosol. L-Lysine carboxy-lyase (EC 4.1.1.18), no gene assigned.
- H2O + NAD + 4-Trimethylammoniobutanal → NADH + 2 H+ + gamma-butyrobetaine in the cytosol. 4-Trimethylammoniobutanal:NAD+ 1-oxidoreductase (EC 1.2.1.3, 1.2.1.47), no gene assigned.
- Glycine + 4-Trimethylammoniobutanal ⇌ 3-Hydroxy-N6,N6,N6-trimethyl-L-lysine in the cytosol. 5,10-Methylenetetrahydrofolate:glycine hydroxymethyltransferase (EC 2.1.2.1, 4.1.2.-), no gene assigned.
- D-Lysine + 2-Oxo acid ⇌ H+ + 2-Oxo-6-aminocaproate + D-Amino acid in the cytosol. D-Lysine:2-oxocarboxylate aminotransferase (EC 2.6.1.21), no gene assigned.